One subsystem of EMBL GEMs Sphingobacterium spiritivorum ATCC 33861, a genome-scale metabolic model of Sphingobacterium spiritivorum ATCC 33861: 3 reactions and 3 genes.
The model file names no subsystems; reactions are grouped by the subsystem or pathway that their identifiers have in BiGG, VMH, KEGG or MetaCyc, so a group may be only a fragment of its pathway.

- AMP + Inorganic triphosphate <=> ADP + Diphosphate in the cytosol. Adenylate kinase (Inorganic triphosphate) (EC 2.7.4.3), encoded by I6J01_RS14905.
- ATP + Ammonium + UTP => ADP + CTP + 2 H+ + Phosphate in the cytosol. CTP synthase  NH3 (EC 6.3.4.2), encoded by WP_002993131.1.
- H+ + H2O + 5-Methylcytosine <=> Ammonium + Thymine in the cytosol. 5-Methylcytosine aminohydrolase (EC 3.5.4.1), encoded by I6J01_RS10730.

Subsystem: Nucleotide Metabolism